Ribosome biogenesis in eukaryotes - Mycolicibacterium anyangense
KEGG pathway many03008
Organism: Mycolicibacterium anyangense (Prokaryotes > Bacteria > Actinomycetota > Mycolicibacterium)
Genes are placed on KEGG's reference pathway by orthology. The organism may not use every step.
Class: Genetic Information Processing > Translation

Ribosomes are the cellular factories responsible for making proteins. In eukaryotes, ribosome biogenesis involves the production and correct assembly of four rRNAs and about 80 ribosomal proteins. It requires hundreds of factors not present in the mature particle. In the absence of these proteins, ribosome biogenesis is stalled and cell growth is terminated even under optimal growth conditions. The primary pre-rRNA transcript is assembled into the 90S pre-ribosome, which contains both 40S and 60S assembly factors. Within this complex, the pre-rRNA is cleaved. pre-60S ribosomes are subjected to several sequential processing steps in the nucleoplasm involving numerous assembly intermediates before it is exported to the cytoplasm and matured into the 60S ribosomal subunit. The pre-40S ribosome is matured to the small ribosomal subunit in the cytoplasm by cleavage.

Genes:
  rnc (MANY_04230): ribonuclease 3 [K03685; EC 3.1.26.3]
  orn (MANY_21590): oligoribonuclease [K13288; EC 3.1.-.-]
